Gluconeogenesis in Aspergillus caelatus

Class: Carbohydrate biosynthesis. Proteins placed by automatic annotation (unreviewed entries).

Member: triose-phosphate isomerase (EC 5.3.1.1). Genes: BDV27DRAFT_48854 (A0A5N6ZQG3), BDV27DRAFT_120615 (A0A5N7AID5)
  D-glyceraldehyde 3-phosphate = dihydroxyacetone phosphate [RHEA:18585]
Member: phosphoenolpyruvate carboxykinase (ATP) (EC 4.1.1.49). Genes: BDV27DRAFT_120839 (A0A5N7AJX5)
  oxaloacetate + ATP = phosphoenolpyruvate + ADP + CO2 [RHEA:18617]
Member: pyruvate carboxylase (EC 6.4.1.1). Genes: BDV27DRAFT_137361 (A0A5N6ZMN1)
  hydrogencarbonate + pyruvate + ATP = oxaloacetate + ADP + phosphate + H(+) [RHEA:20844]
